Betaine biosynthesis via choline pathway in Neolamprologus brichardi

Class: Amine and polyamine biosynthesis. Proteins placed by automatic annotation (unreviewed entries).

Sub-pathway: betaine aldehyde from choline (cytochrome c reductase route)
Step 1 of 1: choline dehydrogenase (EC 1.1.99.1). Genes: ENSNBRG00000000913.1 (A0A3Q4G4W4)
  choline + A = betaine aldehyde + AH2 [RHEA:17433]
